UDP-N-acetyl-alpha-D-glucosamine biosynthesis in Leeia aquatica

Class: Nucleotide-sugar biosynthesis. Proteins placed by automatic annotation (unreviewed entries).

Sub-pathway: UDP-N-acetyl-alpha-D-glucosamine from N-acetyl-alpha-D-glucosamine 1-phosphate
Step 1 of 1: UDP-N-acetylglucosamine diphosphorylase (EC 2.7.7.23); glucosamine-1-phosphate N-acetyltransferase (EC 2.3.1.157). Genes: glmU (HF682_15930, A0A847SCS3)
  N-acetyl-alpha-D-glucosamine 1-phosphate + UTP + H(+) = UDP-N-acetyl-alpha-D-glucosamine + diphosphate [RHEA:13509]
  alpha-D-glucosamine 1-phosphate + acetyl-CoA = N-acetyl-alpha-D-glucosamine 1-phosphate + CoA + H(+) [RHEA:13725]
